A KEGG organism pathway
Organism: Streptomyces nigrescens (Prokaryotes > Bacteria > Actinomycetota > Streptomyces)
The steps and any description are KEGG's general ones. This genome's genes are matched to them by orthology.

Genes:
- HEK616_14610: anthranilate synthase component I [K01657; EC 4.1.3.27]
- phzC1 (HEK616_55610): phospho-2-dehydro-3-deoxyheptonate aldolase [K01626; EC 2.5.1.54]
- aroH (HEK616_13810): phospho-2-dehydro-3-deoxyheptonate aldolase [K01626; EC 2.5.1.54]
- phzD1 (HEK616_55590): phenazine biosynthesis protein PhzD [K20261; EC 3.3.2.15]
- phzE1 (HEK616_55580): phenazine-specific anthranilate synthase component I [K13063; EC 2.6.1.86]
- HEK616_13800: phenazine-specific anthranilate synthase component I [K13063; EC 2.6.1.86]
- HEK616_51930: DNA-binding response regulator [K07667]
- HEK616_42810: DNA-binding response regulator [K07667]
- HEK616_66120: glutamate decarboxylase [K01580; EC 4.1.1.15]
- HEK616_39960: putative amino acid permease [K20265]
- HEK616_78950: ABC transporter substrate-binding protein [K02055]
- HEK616_80560: ABC transporter substrate-binding protein [K02055]
- HEK616_28790: ABC transporter substrate-binding protein [K02055]
- HEK616_62750: lipoprotein [K01999]
- HEK616_15080: branched chain amino acid ABC transporter substrate-binding protein [K01999]
- HEK616_15070: branched-chain amino acid ABC transporter permease [K01997]
- HEK616_15060: branched-chain amino acid ABC transporter permease [K01998]
- HEK616_15050: ABC transporter ATP-binding protein [K01995]
- HEK616_15040: ABC transporter ATP-binding protein [K01996]
- HEK616_38180: peptidase [K20273]
- HEK616_38980: peptidase [K20273]
- HEK616_56390: peptidase M4 [K20273]
- HEK616_04960: long-chain acyl-CoA synthetase [K01897; EC 6.2.1.3]
- HEK616_08520: AMP-dependent synthetase [K01897; EC 6.2.1.3]
- HEK616_73080: long-chain acyl-CoA synthetase [K01897; EC 6.2.1.3]
- HEK616_13650: long-chain-fatty-acid--CoA ligase [K01897; EC 6.2.1.3]
- HEK616_18470: hypothetical protein [K01897; EC 6.2.1.3]
- HEK616_23170: putative acyl-CoA ligase [K01897; EC 6.2.1.3]
- HEK616_26730: long-chain-fatty-acid--CoA ligase [K01897; EC 6.2.1.3]
- HEK616_44870: acyl-CoA synthetase [K01897; EC 6.2.1.3]
- HEK616_46540: long-chain acyl-CoA synthetase [K01897; EC 6.2.1.3]
- HEK616_67030: transcriptional regulator [K10914]
- fnr (HEK616_71470): Crp/Fnr family transcriptional regulator [K10914]
- HEK616_78900: hypothetical protein [K20331; EC 2.1.1.349]
- ribD (HEK616_21320): riboflavin biosynthesis protein RibD [K11752; EC 3.5.4.26, 1.1.1.193]
- HEK616_59520: peptide ABC transporter substrate-binding protein [K15580]
- HEK616_59510: ABC transporter permease [K15581]
- HEK616_59500: peptide ABC transporter permease [K15582]
- HEK616_59490: ABC transporter ATP-binding protein [K15583]
- HEK616_59480: ABC transporter ATP-binding protein [K10823]
- HEK616_56030: peptide ABC transporter substrate-binding protein [K02035]
- HEK616_59430: ABC transporter [K02035]
- HEK616_59540: hypothetical protein [K02035]
- HEK616_19030: peptide-binding protein [K02035]
- HEK616_19040: solute-binding transport lipoprotein [K02035]
- HEK616_28050: ABC transporter substrate-binding protein [K02035]
- HEK616_45070: hypothetical protein [K02035]
- gsiB (HEK616_32390): ABC transporter substrate-binding protein [K02035]
- HEK616_58880: ABC transporter substrate-binding protein [K02035]
- HEK616_56020: ABC transporter permease [K02033]
- HEK616_58860: ABC transporter permease [K02033]
- HEK616_59440: ABC transporter permease [K02033]
- HEK616_28030: ABC transporter permease [K02033]
- HEK616_45060: diguanylate cyclase [K02033]
- HEK616_32400: ABC transporter permease [K02033]
- HEK616_56040: peptide ABC transporter permease [K02034]
- HEK616_58870: peptide ABC transporter permease [K02034]
- HEK616_59420: ABC transporter permease [K02034]
- HEK616_28040: peptide ABC transporter permease [K02034]
- HEK616_45050: peptide ABC transporter permease [K02034]
- HEK616_32410: peptide ABC transporter permease [K02034]
- HEK616_56010: dipeptide/oligopeptide/nickel ABC transporter ATP-binding protein [K02031]
- HEK616_58850: ABC transporter ATP-binding protein [K02031]
- HEK616_59450: peptide ABC transporter ATP-binding protein [K02031]
- HEK616_28020: peptide ABC transporter ATP-binding protein [K02031]
- oppD (HEK616_45040): ABC transporter ATP-binding protein [K02031]
- HEK616_32420: ABC transporter ATP-binding protein [K02031]
- HEK616_56000: hypothetical protein [K02032]
- HEK616_59460: dipeptide/oligopeptide/nickel ABC transporter ATP-binding protein [K02032]
- HEK616_28010: dipeptide/oligopeptide/nickel ABC transporter ATP-binding protein [K02032]
- HEK616_04980: hypothetical protein [K03217]
- yidC (HEK616_69650): membrane protein insertase YidC [K03217]
- secE (HEK616_73840): protein translocase subunit SecE [K03073]
- HEK616_15640: hypothetical protein [K03075]
- secY_2 (HEK616_74190): protein translocase subunit SecY [K03076]
- secY_1 (HEK616_33950): protein translocase subunit SecY [K03076]
- HEK616_20440: hypothetical protein [K03210]
- secA (HEK616_03790): protein translocase subunit SecA [K03070; EC 7.4.2.8]
- ftsY (HEK616_54430): signal recognition particle receptor FtsY [K03110]
- ffh (HEK616_54360): signal recognition particle protein [K03106; EC 3.6.5.4]
- HEK616_72890: putative non-hemolytic phospholipase C [K01114; EC 3.1.4.3]
- HEK616_34780: phospholipase C [K01114; EC 3.1.4.3]
- plcC_1 (HEK616_42520): phospholipase C [K01114; EC 3.1.4.3]
- plcC_2 (HEK616_49490): phospholipase C, phosphocholine-specific [K01114; EC 3.1.4.3]
- HEK616_10020: hypothetical protein [K20483; EC 3.13.2.4]
- HEK616_10030: hypothetical protein [K20484; EC 3.13.2.4]

Name of this pathway: Quorum sensing - Streptomyces nigrescens
KEGG pathway snig02024
Class: Cellular Processes > Cellular community - prokaryotes
